A KEGG organism pathway
Organism: Anolis carolinensis (green anole) (Eukaryotes > Animals > Reptiles > Squamata)
Projected from a reference pathway through KEGG orthologs, so not all of it need apply to this organism.

[Interactions and regulation (reference wiring, genes placed by orthology)]
tcn1 binds Cyanocobalamin/Methylcobalamin/Cobamide coenzyme.
znf143 binds hcfc1.
znf143 is linked to thap11 (relation type not given).
hcfc1 induces expression of mmachc.
Cobamide coenzyme activates mmut.
Cobamide coenzyme binds mmaa.
mmaa binds mmut.
cblif binds Cyanocobalamin/Methylcobalamin/Cobamide coenzyme.
tcn2 binds Cyanocobalamin/Methylcobalamin/Cobamide coenzyme.
tcn2 dissociates from Cyanocobalamin/Methylcobalamin/Cobamide coenzyme.
Hydroxocobalamin/Cyanocobalamin/Methylcobalamin activates mmachc by binding.
Cob(II)alamin binds mmadhc.
Cob(II)alamin activates mmadhc by binding.
mmadhc changes state to Cob(II)alamin.
[Methionine synthase]-cob(II)alamin activates mtrr by binding.

[Genes]
mtr (100555904): 5-methyltetrahydrofolate-homocysteine methyltransferase [K00548; EC 2.1.1.13]
mtrr (100563923): methionine synthase reductase [K00597; EC 1.16.1.8]
mmut (100556169): methylmalonyl-CoA mutase [K01847; EC 5.4.99.2]
abcd4 (100554658): ATP binding cassette subfamily D member 4 [K05678; EC 7.6.2.8]
mmaa (100557298): GTPase [K07588; EC 3.6.5.-]
prdx1 (100558538): peroxiredoxin 1 [K13279; EC 1.11.1.24]
cblif (100563706): gastric intrinsic factor [K14615]
lmbrd1 (100566663): LMBR1 domain containing 1 [K14617]
mmachc (100552851): cyanocobalamin reductase (cyanide-eliminating) / alkylcobalamin dealkylase [K14618; EC 1.16.1.6, 2.5.1.151]
tcn2 (100552218): transcobalamin-2 [K14619]
hcfc1 (100563779): host cell factor 1 [K14966]
znf143 (100557731): zinc finger protein 143/76 [K20828]
thap11 (100554375): THAP domain containing 11 [K23211]
tcn1 (100565616): transcobalamin-1 [K25741]
mmadhc (100561320): cobalamin trafficking protein CblD [K26006]

This pathway is Cobalamin transport and metabolism - Anolis carolinensis (green anole).
KEGG pathway acs04980
Class: Organismal Systems > Digestive system
